A KEGG organism pathway
Organism: Ursus maritimus (polar bear) (Eukaryotes > Animals > Mammals > Carnivora)
The steps and any description are KEGG's general ones. This genome's genes are matched to them by orthology.

Interactions and regulation (reference wiring, genes placed by orthology)
  Key: -> activation, -| inhibition, => induced expression, =| repressed expression, --- binding, -+- dissociation, ..> indirect effect, -/- lost interaction, ... state change.
  CRH -> CRHR2/103665890 [CRHR1]
  CRHR2/103665890 [CRHR1] -> 103670935 [GNAS]/103670936 [GNAS]
  103670935 [GNAS]/103670936 [GNAS] -> ADCY1 group (ADCY1, ADCY2, ADCY3, ADCY4, ADCY5, ADCY6, ADCY7, ADCY8, ADCY9)
  ADCY1 group -> 3',5'-Cyclic AMP
  3',5'-Cyclic AMP -> PRKACB/PRKACA
  PRKACB/PRKACA -> CACNA1C group (CACNA1C, CACNA1D, CACNA1F, CACNA1S)
  PRKACB/PRKACA -> RAP1A/RAP1B/103659828 [RAP1B]; CREB1 group (CREB1, ATF2, ATF4, CREB3, CREB3L4, CREB3L2, CREB3L1, CREB3L3, ATF6B, 103658932 [CREB5]) (phosphorylation)
  RAP1A/RAP1B/103659828 [RAP1B] -> BRAF
  BRAF -> MAP2K1/MAP2K2 (phosphorylation)
  MAP2K1/MAP2K2 -> MAPK3/MAPK1 (phosphorylation)
  MAPK3/MAPK1 -> NR4A1 (phosphorylation)
  NR4A1 => POMC
  CREB1 group => POMC
  the complex of 121104790 [MEN1] + ASH2L group (ASH2L, RBBP5, WDR5B, WDR5, KMT2A, KMT2D) => CDKN2C; 103679831 [CDKN2B]; 103666989 [CDKN2A]; CDKN1B
  103666989 [CDKN2A] -| the complex of CCND1 + CDK4/CDK6
  the complex of CCND1 + CDK4/CDK6 phosphorylates RB1
  RB1 -/- E2F1/E2F2/E2F3
  103679831 [CDKN2B] -| the complex of CCND1 + CDK4/CDK6
  CDKN2C -| the complex of CCND1 + CDK4/CDK6
  CDKN1B -| the complex of CDK2 + CCNE1/CCNE2
  the complex of CDK2 + CCNE1/CCNE2 phosphorylates RB1
  Calcium cation -> CAMK2D group (CAMK2D, CAMK2A, CAMK2G, CAMK2B)
  CAMK2D group -> RAP1A/RAP1B/103659828 [RAP1B]
  GNAI1/GNAI2/GNAI3 -| ADCY1 group
  2,3,7,8-Tetrachlorodibenzodioxin --- the complex of AHR + AIPL1/AIP
  the complex of AHR + ARNT => CDKN1B
  CDKN1A -| the complex of CDK2 + CCNE1/CCNE2
  USP8 -> EGFR
  EGFR -> MAPK3/MAPK1 (indirect effect)
  POMC -> MC2R
  AGT -> AGTR1
  AGTR1 -> GNAQ/GNA11
  GNAQ/GNA11 -> PLCB1 group (PLCB1, PLCB4, PLCB3, 103673552 [PLCB], 121099746 [PLCB])
  PLCB1 group -> D-myo-Inositol 1,4,5-trisphosphate
  D-myo-Inositol 1,4,5-trisphosphate -> ITPR1/ITPR2/ITPR3
  MC2R -> 103670935 [GNAS]/103670936 [GNAS]
  PRKACB/PRKACA -| KCNK2
  PRKACB/PRKACA -> NR5A1; NR4A1; SP1; PBX1; CREB1 group
  NR5A1 => 103680551 [CYP11B1]; 103681600 [CYP17A]; STAR; NCEH1
  CREB1 group => STAR; 103680551 [CYP11B1]; 103681600 [CYP17A]; NCEH1
  PBX1 => 103680551 [CYP11B1]; 103681600 [CYP17A]; STAR; NCEH1
  SP1 => 103680551 [CYP11B1]; 103681600 [CYP17A]; STAR; NCEH1
  NR4A1 => 103680551 [CYP11B1]; 103681600 [CYP17A]; STAR; NCEH1
  Calcium cation -| KCNK2
  WNT2B group (WNT2B, WNT2, WNT3, WNT3A, WNT4, WNT5A, WNT5B, WNT8B, WNT8A, WNT9A, WNT10A, WNT10B, WNT11, WNT16, WNT1, 103669629 [WNT7], 103674134 [WNT7]) -> FZD1 group (FZD1, FZD7, FZD2, FZD3, FZD4, FZD5, FZD8, FZD6, FZD10, FZD9)
  FZD1 group -> DVL3/DVL1/103660462 [DVL]
  DVL3/DVL1/103660462 [DVL] -| GSK3B
  GSK3B -| the complex of APC/APC2 + AXIN1/AXIN2 + CTNNB1 (phosphorylation)
  the complex of APC/APC2 + AXIN1/AXIN2 + CTNNB1 -> TCF7 group (TCF7, TCF7L1, TCF7L2, LEF1)

Genes
  103677123: 3 beta-hydroxysteroid dehydrogenase/Delta 5-->4-isomerase [K00070; EC 1.1.1.145, 5.3.3.1]
  WNT2B (103675048): protein Wnt-2b [K00182]
  WNT2 (103676588): protein Wnt-2 [K00182]
  WNT3 (103665889): proto-oncogene Wnt-3 [K00312]
  WNT3A (103678870): protein Wnt-3a [K00312]
  WNT4 (103666795): protein Wnt-4 isoform X2 [K00408]
  WNT5A (103675062): protein Wnt-5a [K00444]
  WNT5B (103675761): protein Wnt-5b [K00444]
  103680551: cytochrome P450 11B1, mitochondrial isoform X1 [K00497; EC 1.14.15.4]
  103678997: cholesterol side-chain cleavage enzyme, mitochondrial [K00498; EC 1.14.15.6]
  103681600: steroid 17-alpha-hydroxylase/17,20 lyase [K00512; EC 1.14.14.19, 1.14.14.32]
  103682334: steroid 21-hydroxylase [K00513; EC 1.14.14.16]
  103669629: wingless-type MMTV integration site family, member 7 [K00572]
  103674134: wingless-type MMTV integration site family, member 7 [K00572]
  WNT8B (103658927): protein Wnt-8b [K00714]
  WNT8A (103663793): protein Wnt-8a [K00714]
  WNT9A (103678871): protein Wnt-9a [K01064]
  WNT10A (103662888): protein Wnt-10a [K01357]
  WNT10B (103675619): protein Wnt-10b [K01357]
  WNT11 (103678127): LOW QUALITY PROTEIN: protein Wnt-11 [K01384]
  WNT16 (103676602): protein Wnt-16 [K01558]
  FH (103666582): fumarate hydratase, mitochondrial [K01679; EC 4.2.1.2]
  APC (103675797): adenomatous polyposis coli protein isoform X1 [K02085]
  APC2 (103681784): adenomatous polyposis coli protein 2 isoform X1 [K02085]
  CDK4 (103656694): cyclin-dependent kinase 4 [K02089; EC 2.7.11.22]
  CDK6 (103658796): cyclin-dependent kinase 6 [K02091; EC 2.7.11.22]
  CTNNB1 (103680384): catenin beta-1 [K02105]
  AXIN1 (103668450): axin-1 isoform X2 [K02157]
  CDK2 (103682503): cyclin-dependent kinase 2 isoform X1 [K02206; EC 2.7.11.22]
  FZD2 (103665868): frizzled-2 [K02235]
  FZD3 (103675953): frizzled-3 [K02329]
  103660462: segment polarity protein dishevelled [K02353]
  DVL3 (103676184): segment polarity protein dishevelled homolog DVL-3 [K02353]
  DVL1 (103682075): segment polarity protein dishevelled homolog DVL-1 isoform X1 [K02353]
  FZD4 (103675375): frizzled-4 [K02354]
  FZD5 (103659958): frizzled-5 [K02375]
  FZD8 (121106331): frizzled-8 [K02375]
  FZD6 (103661527): frizzled-6 [K02376]
  FZD1 (103658791): frizzled-1 [K02432]
  FZD7 (103659948): LOW QUALITY PROTEIN: frizzled-7 [K02432]
  TCF7 (103663815): transcription factor 7 isoform X1 [K02620]
  FZD10 (103661238): frizzled-10 [K02842]
  FZD9 (103670220): frizzled-9 [K02842]
  GSK3B (103678785): glycogen synthase kinase-3 beta isoform X2 [K03083; EC 2.7.11.26]
  WNT1 (103675620): proto-oncogene Wnt-1 [K03209]
  AGTR1 (103678133): type-1 angiotensin II receptor [K04166]
  MC2R (103680476): adrenocorticotropic hormone receptor [K04200]
  PRKACB (103662972): cAMP-dependent protein kinase catalytic subunit beta isoform X1 [K04345; EC 2.7.11.11]
  PRKACA (103682183): cAMP-dependent protein kinase catalytic subunit alpha [K04345; EC 2.7.11.11]
  RAP1A (103675043): ras-related protein Rap-1A isoform X1 [K04353]
  EGFR (103674660): epidermal growth factor receptor [K04361; EC 2.7.10.1]
  BRAF (103669103): serine/threonine-protein kinase B-raf isoform X1 [K04365; EC 2.7.11.1]
  MAP2K1 (103679064): dual specificity mitogen-activated protein kinase kinase 1 [K04368; EC 2.7.12.2]
  MAP2K2 (103681834): dual specificity mitogen-activated protein kinase kinase 2 [K04369; EC 2.7.12.2]
  MAPK3 (103657827): mitogen-activated protein kinase 3 isoform X1 [K04371; EC 2.7.11.24]
  MAPK1 (103669286): mitogen-activated protein kinase 1 [K04371; EC 2.7.11.24]
  ATF4 (103676372): cyclic AMP-dependent transcription factor ATF-4 [K04374]
  AXIN2 (103665908): axin-2 isoform X1 [K04385]
  ATF2 (103659593): cyclic AMP-dependent transcription factor ATF-2 isoform X1 [K04450]
  NR4A1 (103675500): nuclear receptor subfamily 4 group A member 1 [K04465]
  TCF7L1 (103671448): transcription factor 7-like 1 isoform X1 [K04490]
  TCF7L2 (103657263): transcription factor 7-like 2 isoform X1 [K04491]
  LEF1 (103661728): lymphoid enhancer-binding factor 1 isoform X1 [K04492]
  CCND1 (103671139): G1/S-specific cyclin-D1 [K04503]
  CAMK2D (103661761): calcium/calmodulin-dependent protein kinase type II subunit delta isoform X3 [K04515; EC 2.7.11.17]
  CAMK2A (103664598): calcium/calmodulin-dependent protein kinase type II subunit alpha [K04515; EC 2.7.11.17]
  CAMK2G (103668027): calcium/calmodulin-dependent protein kinase type II subunit gamma isoform X1 [K04515; EC 2.7.11.17]
  CAMK2B (103674683): calcium/calmodulin-dependent protein kinase type II subunit beta isoform X1 [K04515; EC 2.7.11.17]
  103665890: LOW QUALITY PROTEIN: corticotropin-releasing factor receptor 1 [K04578]
  CRHR2 (103658941): corticotropin-releasing factor receptor 2 [K04579]
  GNAI1 (103658775): guanine nucleotide-binding protein G(i) subunit alpha-1 [K04630]
  GNAI2 (103674803): guanine nucleotide-binding protein G(i) subunit alpha-2 [K04630]
  GNAI3 (103675000): guanine nucleotide-binding protein G(i) subunit alpha-3 [K04630]
  103670935: guanine nucleotide-binding protein G(s) subunit alpha [K04632]
  103670936: guanine nucleotide-binding protein G(s) subunit alpha [K04632]
  GNAQ (103663281): guanine nucleotide-binding protein G(q) subunit alpha [K04634]
  GNA11 (103681813): guanine nucleotide-binding protein subunit alpha-11 [K04635]
  SP1 (103675530): transcription factor Sp1 [K04684]
  103679831: cyclin-dependent kinase inhibitor 2B [K04685]
  CACNA1C (103675706): voltage-dependent L-type calcium channel subunit alpha-1C isoform X1 [K04850]
  CACNA1D (103674739): voltage-dependent L-type calcium channel subunit alpha-1D isoform X1 [K04851]
  CACNA1F (103667625): voltage-dependent L-type calcium channel subunit alpha-1F isoform X1 [K04853]
  CACNA1G (103660890): LOW QUALITY PROTEIN: voltage-dependent T-type calcium channel subunit alpha-1G [K04854]
  CACNA1H (103668755): voltage-dependent T-type calcium channel subunit alpha-1H isoform X1 [K04855]
  CACNA1I (103676370): voltage-dependent T-type calcium channel subunit alpha-1I [K04856]
  CACNA1S (103657769): voltage-dependent L-type calcium channel subunit alpha-1S [K04857]
  KCNA4 (103659430): potassium voltage-gated channel subfamily A member 4 [K04877]
  KCNK2 (103672450): potassium channel subfamily K member 2 [K04913]
  KCNK3 (103671921): potassium channel subfamily K member 3 [K04914]
  ITPR1 (103669597): inositol 1,4,5-trisphosphate receptor type 1 [K04958]
  ITPR2 (103665275): inositol 1,4,5-trisphosphate receptor type 2 [K04959]
  ITPR3 (103665553): inositol 1,4,5-trisphosphate receptor type 3 [K04960]
  POMC (121101079): pro-opiomelanocortin [K05228]
  CRH (103677518): corticoliberin [K05256]
  103673552: 1-phosphatidylinositol 4,5-bisphosphate phosphodiesterase beta-2 [K05858; EC 3.1.4.11]
  PLCB1 (103674425): 1-phosphatidylinositol 4,5-bisphosphate phosphodiesterase beta-1 isoform X1 [K05858; EC 3.1.4.11]
  PLCB4 (103674426): 1-phosphatidylinositol 4,5-bisphosphate phosphodiesterase beta-4 [K05858; EC 3.1.4.11]
  PLCB3 (103679549): 1-phosphatidylinositol 4,5-bisphosphate phosphodiesterase beta-3 [K05858; EC 3.1.4.11]
  121099746: 1-phosphatidylinositol 4,5-bisphosphate phosphodiesterase beta-2 isoform X1 [K05858; EC 3.1.4.11]
  CREB1 (103659802): cyclic AMP-responsive element-binding protein 1 isoform X1 [K05870]
  RB1 (103677688): retinoblastoma-associated protein [K06618]
  E2F3 (103678383): transcription factor E2F3 isoform X1 [K06620]
  103666989: cyclin-dependent kinase inhibitor 2A [K06621]
  CDKN2C (103670732): cyclin-dependent kinase 4 inhibitor C [K06622]
  CDKN1B (103677760): cyclin-dependent kinase inhibitor 1B [K06624]
  CDKN1A (103665536): cyclin-dependent kinase inhibitor 1 isoform X1 [K06625]
  CCNE1 (103661328): G1/S-specific cyclin-E1 isoform X1 [K06626]
  CCNE2 (103661444): G1/S-specific cyclin-E2 [K06626]
  RAP1B (103656863): ras-related protein Rap-1b [K07836]
  103659828: Ras-related protein Rap-1B [K07836]
  ADCY1 (103674675): adenylate cyclase type 1 [K08041; EC 4.6.1.1]
  ADCY2 (103679250): adenylate cyclase type 2 [K08042; EC 4.6.1.1]
  ADCY3 (103671685): adenylate cyclase type 3 [K08043; EC 4.6.1.1]
  ADCY4 (103679331): adenylate cyclase type 4 isoform X2 [K08044; EC 4.6.1.1]
  ADCY5 (103678826): adenylate cyclase type 5 [K08045; EC 4.6.1.1]
  ADCY6 (103675618): adenylate cyclase type 6 [K08046; EC 4.6.1.1]
  ADCY7 (103673916): adenylate cyclase type 7 isoform X1 [K08047; EC 4.6.1.1]
  ADCY8 (103661704): adenylate cyclase type 8 [K08048; EC 4.6.1.1]
  ADCY9 (103668547): adenylate cyclase type 9 [K08049; EC 4.6.1.1]
  NR5A1 (103670459): steroidogenic factor 1 [K08560]
  103658932: cyclic AMP-responsive element-binding protein 5 [K09047]
  CREB3 (103667087): cyclic AMP-responsive element-binding protein 3 [K09048]
  CREB3L4 (103668409): cyclic AMP-responsive element-binding protein 3-like protein 4 isoform X1 [K09048]
  CREB3L2 (103669052): cyclic AMP-responsive element-binding protein 3-like protein 2 isoform X1 [K09048]
  CREB3L1 (103672393): cyclic AMP-responsive element-binding protein 3-like protein 1 [K09048]
  CREB3L3 (103681679): cyclic AMP-responsive element-binding protein 3-like protein 3 [K09048]
  ATF6B (103682282): cyclic AMP-dependent transcription factor ATF-6 beta isoform X1 [K09049]
  AHR (103659035): aryl hydrocarbon receptor [K09093]
  ARNT (103667537): aryl hydrocarbon receptor nuclear translocator isoform X1 [K09097]
  KMT2A (103662507): histone-lysine N-methyltransferase 2A isoform X1 [K09186; EC 2.1.1.354]
  KMT2D (103675622): histone-lysine N-methyltransferase 2D [K09187; EC 2.1.1.354]
  PBX1 (103658284): LOW QUALITY PROTEIN: pre-B-cell leukemia transcription factor 1 [K09355]
  E2F2 (103666789): transcription factor E2F2 isoform X1 [K09389]
  AGT (103661870): angiotensinogen [K09821]
  USP8 (103676734): ubiquitin carboxyl-terminal hydrolase 8 isoform X1 [K11839; EC 3.4.19.12]
  LDLR (103678713): low-density lipoprotein receptor [K12473]
  PDE11A (103659612): dual 3',5'-cyclic-AMP and -GMP phosphodiesterase 11A [K13298; EC 3.1.4.17, 3.1.4.35]
  SCARB1 (103661123): scavenger receptor class B member 1 isoform X1 [K13885]
  NCEH1 (103676138): neutral cholesterol ester hydrolase 1 [K14349; EC 3.1.1.-]
  RBBP5 (103670980): COMPASS component SWD1 [K14961]
  WDR5B (103678761): COMPASS component SWD3 [K14963]
  WDR5 (103679925): COMPASS component SWD3 [K14963]
  ASH2L (103659122): Set1/Ash2 histone methyltransferase complex subunit ASH2 [K14964]
  121104790: menin [K14970]
  ORAI1 (103661271): calcium release-activated calcium channel protein 1 [K16056]
  STAR (103659124): steroidogenic acute regulatory protein, mitochondrial [K16931]
  E2F1 (103674455): transcription factor E2F1 [K17454]
  AIPL1 (103660429): aryl-hydrocarbon-interacting protein-like 1 [K17767]
  AIP (103679518): AH receptor-interacting protein isoform X1 [K17767]
  PDE8A (103660272): high affinity cAMP-specific and IBMX-insensitive 3',5'-cyclic phosphodiesterase 8A [K18437; EC 3.1.4.53]
  PDE8B (103663548): high affinity cAMP-specific and IBMX-insensitive 3',5'-cyclic phosphodiesterase 8B isoform X1 [K18437; EC 3.1.4.53]
  ARMC5 (103657939): armadillo repeat-containing protein 5 [K22499]

Name of this pathway: Cushing syndrome - Ursus maritimus (polar bear)
KEGG pathway umr04934
Class: Human Diseases > Endocrine and metabolic disease
